One subsystem of EMBL GEMs Neorhizobium galegae bv orientalis str HAMBI 540, a genome-scale metabolic model of Neorhizobium galegae bv orientalis str HAMBI 540: 7 reactions and 13 genes.
The model file names no subsystems; reactions are grouped by the subsystem or pathway that their identifiers have in BiGG, VMH, KEGG or MetaCyc, so a group may be only a fragment of its pathway.

reaction | equation | compartment | EC | gene rule | PMID
Allantoinase | Allantoin + H2O -> Allantoate + H+ | cytosol | 3.5.2.5 | WP_038588738.1 or WP_038591719.1 | -
GLYCL 2 | CO2 + 5,10-Methylenetetrahydrofolate + Nicotinamide adenine dinucleotide - reduced + Ammonium -> Glycine + Nicotinamide adenine dinucleotide + 5,6,7,8-Tetrahydrofolate | cytosol | 2.1.2.10 | WP_038587088.1 | -
Carboxylic acid dissociation | CO2 + H2O <-> Carbonic acid | cytosol | - | WP_038591515.1 | -
Ferredoxin-nitrate reductase | 2 H+ + Nitrate + 2 Reduced ferredoxin -> H2O + Nitrite + 2 Oxidized ferredoxin | cytosol | 1.7.7.2 | WP_038594070.1 | -
Nitrogenase | 16 ATP + 16 H2O + 4 Ferredoxin (reduced form 4:2) + Nitrogen -> 16 ADP + 6 H+ + H2 + 2 Ammonium + 16 Phosphate + 4 Ferredoxin (oxidized form 4:2) | cytosol | - | WP_041365305.1 and WP_041365307.1 and WP_041365311.1 and WP_041366477.1 and WP_046602079.1 and WP_080725100.1 and WP_080725103.1 | -
Nitrite Reductase (Menaquinole-8, periplasm) | 3 Menaquinol 8 [cytosol] + 2 H+ [periplasm] + Nitrite [periplasm] -> 3 Menaquinone 8 [cytosol] + 2 H2O [periplasm] + Ammonium [periplasm] | several | - | - | -
Ureidoglycolate hydrolase | 2 H+ + H2O + (-)-Ureidoglycolate -> CO2 + Glyoxylate + 2 Ammonium | cytosol | 3.5.3.19 | WP_038593765.1 | -

Genes: WP_038588738.1, WP_038591719.1, WP_038587088.1, WP_038591515.1, WP_038594070.1, WP_041365305.1, WP_041365307.1, WP_041365311.1, WP_041366477.1, WP_046602079.1, WP_080725100.1, WP_080725103.1, WP_038593765.1

Subsystem: Nitrogen metabolism